Pathway: beta-Lactam resistance - Planktothrix pseudagardhii
KEGG pathway ppsu01501
Organism: Planktothrix pseudagardhii (Prokaryotes > Bacteria > Cyanobacteriota > Planktothrix)
The steps and any description are KEGG's general ones. This genome's genes are matched to them by orthology.
Class: Human Diseases > Drug resistance: antimicrobial

[Interactions and regulation (reference wiring, genes placed by orthology)]
- bla inhibits beta-Lactam antibiotics.
- beta-Lactam antibiotics inhibits pbpF, mrdA, ftsI and the complex of bepE + mdtA + NO713_00068 [tolC].
- beta-Lactam antibiotics indirectly activates ampG1 and oppD/ykfD.
- blaT-12b inhibits beta-Lactam antibiotics.

[Genes]
- mdtA (NO713_04337): membrane fusion protein, multidrug efflux system [K03585]
- ftsI (NO713_04192): Peptidoglycan D,D-transpeptidase FtsI homolog [K03587; EC 3.4.16.4]
- pbpF (NO713_02091): Penicillin-binding protein 1F [K05366; EC 2.4.99.28, 3.4.16.4]
- mrdA (NO713_00299): Peptidoglycan D,D-transpeptidase MrdA [K05515; EC 3.4.16.4]
- mrdA (NO713_02563): Peptidoglycan D,D-transpeptidase MrdA [K05515; EC 3.4.16.4]
- ampG1 (NO713_03525): Putative transporter AmpG 1 [K08218]
- ykfD (NO713_01173): Putative oligopeptide transport ATP-binding protein YkfD [K10823]
- NO713_00068: hypothetical protein [K12340]
- oppD (NO713_04889): Oligopeptide transport ATP-binding protein OppD [K15583]
- blaT-12b (NO713_00687): Beta-lactamase TEM-12 [K17836; EC 3.5.2.6]
- bla (NO713_05500): Beta-lactamase OXA-5 [K17838; EC 3.5.2.6]
- bepE (NO713_04338): multidrug efflux pump [K18138]
- bepE (NO713_04503): multidrug efflux pump [K18138]
